# Protein export - Methanothrix soehngenii
KEGG pathway mcj03060
Organism: Methanothrix soehngenii (Prokaryotes > Archaea > Methanobacteriota > Methanothrix)
Projected from a reference pathway through KEGG orthologs, so not all of it need apply to this organism.
Class: Genetic Information Processing > Folding, sorting and degradation

[Genes]
secY (MCON_2680): preprotein translocase, SecY subunit [K03076]
MCON_0427: protein export membrane protein [K03072]
MCON_0428: protein export membrane protein [K03074]
srp54 (MCON_1716): Signal sequence recognition 54 kDa protein [K03106; EC 3.6.5.4]
ftsY (MCON_2618): signal recognition particle-docking protein FtsY [K03110]
secE (MCON_1931): Preprotein translocase subunit secE [K07342]
srp19 (MCON_0911): SRP19 protein [K03105]
arsA (MCON_2455): putative arsenical pump-driving ATPase [K01551; EC 7.3.2.7, 7.3.-.-]
spi (MCON_1607): signal sequence peptidase I [K13280; EC 3.4.21.89]
